Organism: Cellulomonas aerilata. Proteins placed by automatic annotation (unreviewed entries).

Sub-pathway: isocitrate from oxaloacetate
Step 1 of 2: citrate synthase (unknown stereospecificity) (EC 2.3.3.16); citrate (Si)-synthase (EC 2.3.3.1). Genes: CAE01nite_08270 (A0A512D9E0), gltA (CAE01nite_24370, A0A512DE21)
  oxaloacetate + acetyl-CoA + H2O = citrate + CoA + H(+) [RHEA:16845]
Step 2 of 2: aconitate hydratase (EC 4.2.1.3). Genes: acnA (CAE01nite_13980, A0A512DB16)
  citrate = D-threo-isocitrate [RHEA:10336]

Sub-pathway: succinyl-CoA from 2-oxoglutarate (dehydrogenase route)
Step 1 of 1: dihydrolipoyllysine-residue succinyltransferase (EC 2.3.1.61); oxoglutarate dehydrogenase (succinyl-transferring) (EC 1.2.4.2). Genes: kgd (CAE01nite_21180, A0A512DD52)
  N(6)-[(R)-dihydrolipoyl]-L-lysyl-[protein] + succinyl-CoA = N(6)-[(R)-S(8)-succinyldihydrolipoyl]-L-lysyl-[protein] + CoA [RHEA:15213]
  N(6)-[(R)-lipoyl]-L-lysyl-[protein] + 2-oxoglutarate + H(+) = N(6)-[(R)-S(8)-succinyldihydrolipoyl]-L-lysyl-[protein] + CO2 [RHEA:12188]

Sub-pathway: succinate from succinyl-CoA (ligase route)
Step 1 of 1: succinate--CoA ligase (ADP-forming) (EC 6.2.1.5); succinate--CoA ligase (GDP-forming) (EC 6.2.1.4). Genes: sucD (CAE01nite_07110, A0A512D916), sucC (CAE01nite_07100, A0A512D9A2)
  succinate + ATP + CoA = succinyl-CoA + ADP + phosphate [RHEA:17661]
  GTP + succinate + CoA = succinyl-CoA + GDP + phosphate [RHEA:22120]

Sub-pathway: fumarate from succinate (eukaryal route)
Step 1 of 1: succinate dehydrogenase (EC 1.3.5.1). Genes: CAE01nite_24550 (A0A512DER8)
  a quinone + succinate = fumarate + a quinol [RHEA:40523]

Sub-pathway: (S)-malate from fumarate
Step 1 of 1: fumarate hydratase (EC 4.2.1.2). Genes: fumC (CAE01nite_24110, A0A512DDY6)
  (S)-malate = fumarate + H2O [RHEA:12460]

Not placed at a step:
Other members. Genes: CAE01nite_24560 (A0A512DE42)

Pathway: tricarboxylic acid cycle (carbohydrate metabolism) in Cellulomonas aerilata.
